Pathway: Valine, leucine and isoleucine biosynthesis - Desulforamulus ferrireducens
KEGG pathway dfg00290
Organism: Desulforamulus ferrireducens (Prokaryotes > Bacteria > Clostridia > Desulforamulus)
Genes are placed on KEGG's reference pathway by orthology. The organism may not use every step.
Class: Metabolism > Amino acid metabolism

[Valine/isoleucine biosynthesis, pyruvate => valine / 2-oxobutanoate => isoleucine (module M00019, complete in this genome)]
Step 1: Pyruvate => (S)-2-Acetolactate. (S)-2-Acetolactate + CO2 <=> 2 Pyruvate (R00226, EC 2.2.1.6). Catalysed by acetolactate synthase I/II/III large subunit: B0537_02230, B0537_02245, B0537_06800; acetolactate synthase I/III small subunit: B0537_02235, B0537_14415.
Step 2: (S)-2-Acetolactate <=> 3-Hydroxy-3-methyl-2-oxobutanoic acid (R05071, EC 1.1.1.86). Catalysed by ketol-acid reductoisomerase: B0537_02240.
Step 3: 3-Hydroxy-3-methyl-2-oxobutanoic acid <=> (R)-2,3-Dihydroxy-3-methylbutanoate. (R)-2,3-Dihydroxy-3-methylbutanoate + NADP+ <=> 3-Hydroxy-3-methyl-2-oxobutanoic acid + NADPH + H+ (R04440, EC 1.1.1.86). Catalysed by ketol-acid reductoisomerase: B0537_02240.
* Alternative to steps 2-3: (S)-2-Acetolactate => (R)-2,3-Dihydroxy-3-methylbutanoate. (R)-2,3-Dihydroxy-3-methylbutanoate + NADP+ <=> (S)-2-Acetolactate + NADPH + H+ (R04439, EC 1.1.1.86). Catalysed by ketol-acid reductoisomerase: B0537_02240.
Step 4: (R)-2,3-Dihydroxy-3-methylbutanoate => 3-Methyl-2-oxobutanoic acid. (R)-2,3-Dihydroxy-3-methylbutanoate <=> 3-Methyl-2-oxobutanoic acid + H2O (R04441, EC 4.2.1.9). Catalysed by dihydroxy-acid dehydratase: B0537_02225.
Step 5: 3-Methyl-2-oxobutanoic acid => L-Valine. L-Valine + 2-Oxoglutarate <=> 3-Methyl-2-oxobutanoic acid + L-Glutamate (R01214, EC 2.6.1.42). Catalysed by branched-chain amino acid aminotransferase: B0537_10620.
Step 6: New starting compound: 2-Oxobutanoate => (S)-2-Aceto-2-hydroxybutanoate. Pyruvate + 2-Oxobutanoate <=> (S)-2-Aceto-2-hydroxybutanoate + CO2 (R08648, EC 2.2.1.6). Catalysed by acetolactate synthase I/II/III large subunit: B0537_02230, B0537_02245, B0537_06800; acetolactate synthase I/III small subunit: B0537_02235, B0537_14415.
Step 7: (S)-2-Aceto-2-hydroxybutanoate <=> (R)-3-Hydroxy-3-methyl-2-oxopentanoate (R05069, EC 1.1.1.86). Catalysed by ketol-acid reductoisomerase: B0537_02240.
Step 8: (R)-3-Hydroxy-3-methyl-2-oxopentanoate <=> (R)-2,3-Dihydroxy-3-methylpentanoate. (R)-2,3-Dihydroxy-3-methylpentanoate + NADP+ <=> (R)-3-Hydroxy-3-methyl-2-oxopentanoate + NADPH + H+ (R05068, EC 1.1.1.86). Catalysed by ketol-acid reductoisomerase: B0537_02240.
Step 9: (R)-2,3-Dihydroxy-3-methylpentanoate => (S)-3-Methyl-2-oxopentanoic acid. (R)-2,3-Dihydroxy-3-methylpentanoate <=> (S)-3-Methyl-2-oxopentanoic acid + H2O (R05070, EC 4.2.1.9). Catalysed by dihydroxy-acid dehydratase: B0537_02225.
Step 10: (S)-3-Methyl-2-oxopentanoic acid => L-Isoleucine. L-Isoleucine + 2-Oxoglutarate <=> (S)-3-Methyl-2-oxopentanoic acid + L-Glutamate (R02199, EC 2.6.1.42). Catalysed by branched-chain amino acid aminotransferase: B0537_10620.

[Leucine biosynthesis, 2-oxoisovalerate => 2-oxoisocaproate (module M00432, complete in this genome)]
Step 1: 3-Methyl-2-oxobutanoic acid + Acetyl-CoA => alpha-Isopropylmalate. alpha-Isopropylmalate + CoA <=> Acetyl-CoA + 3-Methyl-2-oxobutanoic acid + H2O (R01213, EC 2.3.3.13). Catalysed by 2-isopropylmalate synthase: B0537_02250, B0537_02270.
Step 2: alpha-Isopropylmalate <=> (2R,3S)-3-Isopropylmalate. alpha-Isopropylmalate <=> 2-Isopropylmaleate + H2O (R03968, EC 4.2.1.33). Catalysed by 3-isopropylmalate/(R)-2-methylmalate dehydratase large subunit: B0537_02255, B0537_12130; 3-isopropylmalate/(R)-2-methylmalate dehydratase small subunit: leuD (B0537_02260), B0537_12125. Then: (2R,3S)-3-Isopropylmalate <=> 2-Isopropylmaleate + H2O (R04001, EC 4.2.1.33). Catalysed by 3-isopropylmalate/(R)-2-methylmalate dehydratase large subunit: B0537_02255, B0537_12130; 3-isopropylmalate/(R)-2-methylmalate dehydratase small subunit: leuD, B0537_12125.
Step 3: (2R,3S)-3-Isopropylmalate => 4-Methyl-2-oxopentanoate. (2R,3S)-3-Isopropylmalate + NAD+ <=> (2S)-2-Isopropyl-3-oxosuccinate + NADH + H+ (R04426, EC 1.1.1.85). Catalysed by 3-isopropylmalate dehydrogenase: B0537_02265. Then: 4-Methyl-2-oxopentanoate + CO2 <=> (2S)-2-Isopropyl-3-oxosuccinate (R01652). Non-enzymatic.

[Isoleucine biosynthesis, pyruvate => 2-oxobutanoate (module M00535, partly present)]
Step 1: Pyruvate => (R)-2-Methylmalate. Reaction R07399. No gene is listed for this step.
Step 2: (R)-2-Methylmalate => 2-Methylmaleate. (R)-2-Methylmalate <=> 2-Methylmaleate + H2O (R03896, EC 4.2.1.35). Catalysed by 3-isopropylmalate/(R)-2-methylmalate dehydratase large subunit: B0537_02255, B0537_12130; 3-isopropylmalate/(R)-2-methylmalate dehydratase small subunit: leuD, B0537_12125.
Step 3: 2-Methylmaleate => D-erythro-3-Methylmalate. 2-Methylmaleate + H2O <=> D-erythro-3-Methylmalate (R03898, EC 4.2.1.35). Catalysed by 3-isopropylmalate/(R)-2-methylmalate dehydratase large subunit: B0537_02255, B0537_12130; 3-isopropylmalate/(R)-2-methylmalate dehydratase small subunit: leuD, B0537_12125.
Step 4: D-erythro-3-Methylmalate => 2-Oxobutanoate. 2-Oxobutanoate + CO2 + NADH + H+ <=> D-erythro-3-Methylmalate + NAD+ (R00994, EC 1.1.1.85). Catalysed by 3-isopropylmalate dehydrogenase: B0537_02265.

[Further reactions]
* L-Threonine => 2-Oxobutanoate. L-Threonine <=> 2-Oxobutanoate + Ammonia (R00996, EC 4.3.1.19). Catalysed by threonine dehydratase: B0537_01245, B0537_04400.
* L-Leucine <=> 4-Methyl-2-oxopentanoate. L-Leucine + 2-Oxoglutarate <=> 4-Methyl-2-oxopentanoate + L-Glutamate (R01090, EC 2.6.1.42). Catalysed by branched-chain amino acid aminotransferase: B0537_10620.

[Modules complete in this genome]
* Valine/isoleucine biosynthesis, pyruvate => valine / 2-oxobutanoate => isoleucine (M00019)
* Isoleucine biosynthesis, threonine => 2-oxobutanoate => isoleucine (M00570)
* Leucine biosynthesis, 2-oxoisovalerate => 2-oxoisocaproate (M00432)
